Organism: Mus musculus (translated from human by orthology)
Evidence: text mining, prediction, high-throughput screens or automatic expansion of pathway diagrams; not curated as such by hand

Text-mined or predicted regulation:
1. Transcription factors without a cited paper, each regulates transcription of [this gene product]: Fos, Gata2, Gata3, Spi1 [PAZAR, DoRothEA confidence D]; Myc [RegNetwork, TRED, DoRothEA confidence D]; Yy1 [ENCODE-proximal]

Target: Ndufb5
Identifier: Q9CQH3
Protein name: NADH dehydrogenase [ubiquinone] 1 beta subcomplex subunit 5, mitochondrial